Quorum sensing - Bifidobacterium asteroides
KEGG pathway bast02024
Organism: Bifidobacterium asteroides (Prokaryotes > Bacteria > Actinomycetota > Bifidobacterium)
Projected from a reference pathway through KEGG orthologs, so not all of it need apply to this organism.
Class: Cellular Processes > Cellular community - prokaryotes

## Interactions and regulation (reference wiring, genes placed by orthology)
* BAST_1191 [luxS] is linked to R-THMF (relation type not given).
* BAST_1585 [nisK] activates BAST_1586 [nisR] by phosphorylation.
* BAST_1586 [nisR] induces expression of BAST_1585 [nisK], BAST_1586 [nisR], BAST_1589 [nisF], BAST_1588 [nisE] and BAST_1587 [nisG].

## Genes
* BAST_1191: S-ribosylhomocysteinase [K07173; EC 4.4.1.21]
* BAST_1596: putative isochorismate synthetase, MenF [K01657; EC 4.1.3.27]
* BAST_1595: anthranilate synthase II [K01658; EC 4.1.3.27]
* BAST_1407: 3-deoxy-7-phosphoheptulonate synthase [K01626; EC 2.5.1.54]
* BAST_1408: 3-deoxy-7-phosphoheptulonate synthase [K01626; EC 2.5.1.54]
* BAST_0715: long-chain-fatty-acid--CoA ligase [K01897; EC 6.2.1.3]
* BAST_0720: putative O-succinylbenzoyl-CoA synthetase, MenE [K01897; EC 6.2.1.3]
* BAST_0853: long-chain-fatty-acid-CoA ligase [K01897; EC 6.2.1.3]
* BAST_0395: transcriptional regulator, predicted Fnr [K10914]
* BAST_0603: ABC transporter, extracellular substrate binding protein [K15580]
* BAST_0604: ABC transporter, extracellular substrate binding protein [K15580]
* BAST_1237: ABC transporter, extracellular substrate binding protein, probably Oligopeptide porter [K15580]
* BAST_0605: ABC transporter, permease protein [K15581]
* BAST_0606: ABC transporter, permease protein [K15582]
* BAST_0607: ABC transporter, ATP binding protein [K10823, K15583]
* BAST_1200: ABC transporter, extracellular substrate binding protein, probably Oligopeptide porter [K02035]
* BAST_1199: ABC transporter, permease protein, probably Oligopeptide porter [K02033]
* BAST_1198: ABC transporter, permease protein, probably Oligopeptide porter [K02034]
* BAST_1197: ABC transporter, ATP binding protein, probably Oligopeptide porter [K02031]
* BAST_1196: ABC transporter, ATP binding protein, probably Oligopeptide porter [K02032]
* BAST_1694: 60 kDa inner membrane insertion protein [K03217]
* BAST_1448: preprotein translocase, SecE subunit [K03073]
* BAST_0812: hypothetical protein with preprotein translocase SecG subunit domain [K03075]
* BAST_1333: transporter, probably The general secretory pathway (Sec) [K03076]
* BAST_0791: transporter, probably The general secretory pathway (Sec) [K03210]
* BAST_0632: transporter, probably The general secretory pathway (Sec) [K03070; EC 7.4.2.8]
* BAST_1568: FtsY signal recognition particle [K03110]
* BAST_0329: signal recognition particle protein [K03106; EC 3.6.5.4]
* BAST_1585: two component signal transduction histidine kinase [K20487; EC 2.7.13.3]
* BAST_1586: two component transcriptional regulator [K20488]
* BAST_1589: ABC transporter, ATP binding protein [K20490]
* BAST_1588: ABC transporter, ATP binding protein [K20491]
* BAST_1587: hypothetical protein [K20492]
